MapMan bin: RNA processing > organelle machinery > RNA modification > C-to-U RNA editing > PPR-type RNA editing factor activities > RNA editing factor (MEF1)
Species: Aegilops tauschii
Database: MapMan bin assignment (PLAZA 5.0)
Identifier: 16.11.3.3.4.3
Parent bin: RNA processing > organelle machinery > RNA modification > C-to-U RNA editing > PPR-type RNA editing factor activities

Genes assigned to this bin (1):
- AET3Gv20575800
